Propanoate metabolism - Capnocytophaga ochracea
KEGG pathway coc00640
Organism: Capnocytophaga ochracea (Prokaryotes > Bacteria > Bacteroidota > Capnocytophaga)
Projected from a reference pathway through KEGG orthologs, so not all of it need apply to this organism.
Only part of this genome's gene assignments is listed here.
Class: Metabolism > Carbohydrate metabolism

[Reactions]
  (R)-Methylmalonyl-CoA <=> Succinyl-CoA (R00833, EC 5.4.99.2). Catalysed by methylmalonyl-CoA mutase: Coch_1803.
  (Z)-But-2-ene-1,2,3-tricarboxylate <=> (2S,3R)-3-Hydroxybutane-1,2,3-tricarboxylate. (2S,3R)-3-Hydroxybutane-1,2,3-tricarboxylate <=> (Z)-But-2-ene-1,2,3-tricarboxylate + H2O (R04425, EC 4.2.1.99). Catalysed by aconitate hydratase A / 2-methylisocitrate dehydratase: Coch_0971.
  Propanoyl phosphate <=> Propanoyl-CoA. Propanoyl-CoA + Orthophosphate <=> Propanoyl phosphate + CoA (R00921, EC 2.3.1.8). Catalysed by phosphate acetyltransferase: Coch_1871.
  Enzyme N6-(dihydrolipoyl)lysine => Enzyme N6-(lipoyl)lysine. Enzyme N6-(dihydrolipoyl)lysine + NAD+ <=> Enzyme N6-(lipoyl)lysine + NADH + H+ (R07618, EC 1.8.1.4). Catalysed by dihydrolipoyl dehydrogenase: Coch_2155, Coch_2179.
  Propanoate <=> Propanoyl phosphate. ATP + Propanoate <=> ADP + Propanoyl phosphate (R01353, EC 2.7.2.1). Catalysed by acetate kinase: Coch_1870.
  Acetyl-CoA => Malonyl-CoA. ATP + Acetyl-CoA + HCO3- <=> ADP + Orthophosphate + Malonyl-CoA (R00742, EC 6.4.1.2). Catalysed by acetyl-CoA carboxylase, biotin carboxylase subunit: Coch_0029; acetyl-CoA carboxylase carboxyl transferase subunit alpha: Coch_0192; acetyl-CoA carboxylase carboxyl transferase subunit beta: Coch_0494; acetyl-CoA carboxylase biotin carboxyl carrier protein: Coch_0030.
  Succinate <=> Succinyl-CoA. ATP + Succinate + CoA <=> ADP + Orthophosphate + Succinyl-CoA (R00405, EC 6.2.1.5). Catalysed by succinyl-CoA synthetase alpha subunit: Coch_0060; succinyl-CoA synthetase beta subunit: Coch_1730.
